Fructose and mannose metabolism - Verrucosispora sp. NA02020
KEGG pathway ver00051
Organism: Verrucosispora sp. NA02020 (Prokaryotes > Bacteria > Actinomycetota > Micromonospora)
Derived from the reference map by orthology, which does not show that the pathway is active here.
Class: Metabolism > Carbohydrate metabolism

GDP-Man biosynthesis, Fru-6P => GDP-Man (module M01000, complete in this genome):
1) D-Fructose 6-phosphate <=> D-Mannose 6-phosphate. D-Mannose 6-phosphate <=> D-Fructose 6-phosphate (R00772, EC 5.3.1.8). Catalysed by mannose-6-phosphate isomerase: manA (HUT12_05810).
2) D-Mannose 6-phosphate <=> D-Mannose 1-phosphate (R01818, EC 5.4.2.8). Catalysed by phosphomannomutase: HUT12_04290, HUT12_05790.
3) D-Mannose 1-phosphate => GDP-mannose. GTP + D-Mannose 1-phosphate <=> Diphosphate + GDP-mannose (R00885, EC 2.7.7.13). Catalysed by mannose-1-phosphate guanylyltransferase: HUT12_05605.

Further reactions:
  GDP-mannose => GDP-4-dehydro-6-deoxy-D-mannose. GDP-mannose <=> GDP-4-dehydro-6-deoxy-D-mannose + H2O (R00888, EC 4.2.1.47). Catalysed by GDPmannose 4,6-dehydratase: gmd (HUT12_10075).
  D-Fructose => D-Fructose 6-phosphate. ATP + D-Fructose <=> ADP + D-Fructose 6-phosphate (R00760, EC 2.7.1.4). Catalysed by fructokinase: HUT12_15475, HUT12_22365, HUT12_22595.
  D-Fructose 6-phosphate => D-Fructose 1,6-bisphosphate. ATP + D-Fructose 6-phosphate <=> ADP + D-Fructose 1,6-bisphosphate (R00756, EC 2.7.1.11). Catalysed by ATP-dependent phosphofructokinase / diphosphate-dependent phosphofructokinase: HUT12_24555.
  D-Fructose 1,6-bisphosphate => D-Fructose 6-phosphate. D-Fructose 1,6-bisphosphate + H2O <=> D-Fructose 6-phosphate + Orthophosphate (R00762, EC 3.1.3.11). Catalysed by fructose-1,6-bisphosphatase II: glpX (HUT12_04520).
  D-Fructose 6-phosphate <=> D-Fructose 1,6-bisphosphate. Diphosphate + D-Fructose 6-phosphate <=> Orthophosphate + D-Fructose 1,6-bisphosphate (R00764, EC 2.7.1.90). Catalysed by ATP-dependent phosphofructokinase / diphosphate-dependent phosphofructokinase: HUT12_24555.
  D-Fructose 1,6-bisphosphate <=> D-Glyceraldehyde 3-phosphate. D-Fructose 1,6-bisphosphate <=> Glycerone phosphate + D-Glyceraldehyde 3-phosphate (R01068, EC 4.1.2.13). Catalysed by fructose-bisphosphate aldolase, class II: fbaA (HUT12_00745).
  D-Glyceraldehyde 3-phosphate <=> Glycerone phosphate (R01015, EC 5.3.1.1). Catalysed by triosephosphate isomerase (TIM): HUT12_22725.
  D-Fructose 1-phosphate <=> Glycerone phosphate + D-Glyceraldehyde (R02568, EC 4.1.2.13). Catalysed by fructose-bisphosphate aldolase, class II: fbaA.
  D-Fructose 1-phosphate => D-Fructose 1,6-bisphosphate. ATP + D-Fructose 1-phosphate <=> ADP + D-Fructose 1,6-bisphosphate (R13203, EC 2.7.1.56). Catalysed by 1-phosphofructokinase: HUT12_25495.
  1,4-beta-D-Mannan => D-Mannose. 1,4-beta-D-Mannan + (n-1) H2O <=> n D-Mannose (R01332, EC 3.2.1.78). Catalysed by mannan endo-1,4-beta-mannosidase: HUT12_09535.
  alpha-D-Glucose <=> D-Fructose (R00878, EC 5.3.1.5). Catalysed by xylose isomerase: HUT12_26470.
  D-Sorbitol => alpha-D-Glucose. D-Sorbitol + Oxygen <=> alpha-D-Glucose + Hydrogen peroxide (R11620, EC 1.1.3.41). Catalysed by alditol oxidase: HUT12_25600.
  D-Allose 6-phosphate <=> D-Allulose 6-phosphate (R09030, EC 5.3.1.6). Catalysed by ribose 5-phosphate isomerase B: HUT12_26000.
  L-Fucose => L-Fucono-1,5-lactone. L-Fucose + NAD+ <=> L-Fucono-1,5-lactone + NADH + H+ (R08926, EC 1.1.1.122). Catalysed by D-threo-aldose 1-dehydrogenase: HUT12_16555.
  L-Fucono-1,5-lactone => L-Fuconate. L-Fucono-1,5-lactone + H2O <=> L-Fuconate (R10689, EC 3.1.1.120). Catalysed by L-fucono-1,5-lactonase: HUT12_14385, HUT12_15630.
  L-Fuconate => 2-Dehydro-3-deoxy-L-fuconate. L-Fuconate <=> 2-Dehydro-3-deoxy-L-fuconate + H2O (R03688, EC 4.2.1.68). Catalysed by L-fuconate dehydratase: HUT12_15625, HUT12_20895.
  Mannitol <=> D-Fructose. Mannitol + NAD+ <=> D-Fructose + NADH + H+ (R00868, EC 1.1.1.67). Catalysed by mannitol 2-dehydrogenase: HUT12_22600.

Modules complete in this genome:
  GDP-Man biosynthesis, Fru-6P => GDP-Man (M01000)
